RNA processing > RNA modification > thiolation > CTU1-URM1 pathway > sulfur carrier protein (URM1)
Medicago truncatula, MapMan bin assignment (PLAZA 5.0)

Identifier: 16.5.5.1.2
Parent bin: RNA processing > RNA modification > thiolation > CTU1-URM1 pathway

Genes assigned to this bin (1):
- Medtr8g032860
